Organism: Triticum turgidum
Source: MapMan bin assignment (PLAZA 5.0)

Genes assigned to this bin (3):
- TRITD3Av1G047020
- TRITD3Bv1G055550
- TRITD5Bv1G206800

MapMan bin: Protein translocation > mitochondrion > inner mitochondrion membrane TIM translocation system > component Pam18
Identifier: 23.2.3.2
Parent bin: Protein translocation > mitochondrion > inner mitochondrion membrane TIM translocation system
